Methylglyoxal degradation in Pseudomonas tritici

Class: Secondary metabolite metabolism. Proteins placed by automatic annotation (unreviewed entries).

Sub-pathway: (R)-lactate from methylglyoxal
Step 1 of 2: lactoylglutathione lyase (EC 4.4.1.5). Genes: gloA (HU722_0015440, A0A8H9YXE8)
  (R)-S-lactoylglutathione = methylglyoxal + glutathione [RHEA:19069]
Step 2 of 2: hydroxyacylglutathione hydrolase (EC 3.1.2.6). Genes: gloB (HU722_0013085, A0A8I0D179)
  an S-(2-hydroxyacyl)glutathione + H2O = a 2-hydroxy carboxylate + glutathione + H(+) [RHEA:21864]
